# Amino acid metabolism > biosynthesis > aspartate family > aspartate-derived amino acids > aspartate kinase

Organism: Brassica oleracea
Source: MapMan bin assignment (PLAZA 5.0)

Genes assigned to this bin (4):
- BolC9t59219H
- BolC2t07754H
- BolC2t06545H
- BolC3t13242H

Identifier: 4.1.2.2.1
Parent bin: Amino acid metabolism > biosynthesis > aspartate family > aspartate-derived amino acids
